Mycolic acid biosynthesis - Hydrogenophilus thermoluteolus
KEGG pathway htl00074
Organism: Hydrogenophilus thermoluteolus (Prokaryotes > Bacteria > other Pseudomonadota > Hydrogenophilus)
The steps and any description are KEGG's general ones. This genome's genes are matched to them by orthology.
Class: Metabolism > Lipid metabolism

Mycolic acids are alpha-alkyl, beta-hydroxy long-chain fatty acids, which are essential components of the cell walls of mycobacteria and related bacteria such as Nocardia and Rhodococcus. The structures of mycolic acids are composed of a meromycolic chain and an alpha-branch. Functional groups and carbon chain lengths vary depending on the genus, species and strain levels of bacteria. Corynebacteria also synthesize mycolic acids, called corynomycolic acids, which are shorter and less modified than mycobacterial mycolic acids. In mycobacteria, the biosynthetic pathway starts with de novo synthesis and elongation of fatty acids by FAS I and FAS II, respectively. FAS II products undergo further elongation, desaturation and modification to produce meromycolic acids, while carboxylation of very-long-chain acyl-CoA further elongated by FAS I yields carboxyacyl-CoA (alpha-branch). Mycolic beta-ketoester formed by condensation of the activated meromycolic chain and the carboxylated acyl chain, upon reduction, leads to the mature mycolate, TMM (trehalose monomycolate). Mycolyltransferase (Ag85) then catalyzes the transfer of a mycolate from TMM to the cell wall arabinogalactan and to other TMMs to form mAGP and TDM (trehalose dimycolate), respectively.

Reactions
  Malonyl-CoA + Acyl-carrier protein => Malonyl-[acyl-carrier protein]. Malonyl-CoA + Acyl-carrier protein <=> CoA + Malonyl-[acyl-carrier protein] (R01626, EC 2.3.1.39). Catalysed by [acyl-carrier-protein] S-malonyltransferase: HPTL_0347.
  Apo-[acyl-carrier protein] => Acyl-carrier protein. CoA + Apo-[acyl-carrier protein] <=> Adenosine 3',5'-bisphosphate + Acyl-carrier protein (R01625, EC 2.7.8.7). Catalysed by holo-[acyl-carrier protein] synthase: HPTL_0365.

Other genes on the map
  acpP (HPTL_0349): acyl carrier protein [K02078]
  HPTL_1278: acyl carrier protein [K02078]
